AGORA2 Polynesia massiliensis MS3: Biotin metabolism
Organism: Polynesia massiliensis MS3
3 reactions and 3 genes.
Reactions are grouped by the subsystem they have in other AGORA2 strains.

- 8-Amino-7-oxononanoate + S-Adenosyl-L-methionine <-> S-Adenosyl-4-methylthio-2-oxobutanoate + 7,8-Diaminononanoate in the cytoplasm. adenosylmethionine-8-amino-7-oxononanoate transaminase (EC 2.6.1.62), encoded by Polynesia_massiliensis_MS3.RAST.CDS.3675. MetaNetX MNXR700.
- Holocarboxylase (biotin covalent bound to Lys residue of apoC) + ATP + Bicarbonate -> ADP + Carboxybiotin-carboxyl-carrier protein + H+ + phosphate in the cytoplasm. biotin-carboxyl-carrier-protein:carbon-dioxide ligase (ADP-forming), encoded by unknown genes and Polynesia_massiliensis_MS3.RAST.CDS.336 and unknown gene.
- S-Adenosyl-L-methionine + Dethiobiotin + Sulfur -> Biotin + 5-Deoxyadenosine + H+ + L-methionine in the cytoplasm. Biotin synthase (EC 2.8.1.6), encoded by Polynesia_massiliensis_MS3.RAST.CDS.2180. MetaNetX MNXR81823.